Porphyrin and chlorophyll metabolism in Photobacterium phosphoreum
Subsystem of Photobacterium_phosphoreum_MAG_01__testmultiplegenomes_RAST_fbamodel_SEED_model (TheMEMOLab/SalmonMicrobialGenomeAtlas_SMGA), a genome-scale metabolic model of Photobacterium phosphoreum. It holds 21 reactions and 11 genes.
The model file names no subsystems; reactions are grouped by the subsystem or pathway that their identifiers have in BiGG, VMH, KEGG or MetaCyc, so a group may be only a fragment of its pathway.

1. Uroporphyrinogen I carboxy-lyase, EC 4.1.1.37
   4 H+ + UroporphyrinogenI → 4 CO2 + CoproporphyrinogenI  (cytosol_0)
   Genes: Photobacterium_phosphoreum_MAG_01__testmultiplegenomes.RAST.CDS.430

2. adenosylcobyric acid:(R)-1-aminopropan-2-yl phosphate ligase, EC 6.3.1.10
   ATP + (R)-1-Aminopropan-2-yl phosphate + Adenosylcobyric acid → ADP + Phosphate + H+ + Adenosyl cobinamide phosphate  (cytosol_0)
   Genes: Photobacterium_phosphoreum_MAG_01__testmultiplegenomes.RAST.CDS.1220

3. Adenosyl cobinamide phosphate guanyltransferase, EC 2.7.7.62
   Adenosyl cobinamide phosphate + GTP → H+ + Adenosylcobinamide-GDP + PPi  (cytosol_0)
   Genes: unknown gene

4. Adenosylcobalamin 5'-phosphate synthase, EC 2.7.8.26
   Adenosylcobinamide-GDP + alpha-Ribazole → H+ + GMP + Calomide  (cytosol_0)
   Genes: unknown gene

5. ATP:cob(I)yrinic acid-a,c-diamide Cobeta-adenosyltransferase, EC 2.5.1.17
   ATP + H+ + Cob(I)yrinate diamide → Triphosphate + Adenosyl cobyrinate diamide  (cytosol_0)
   Genes: Photobacterium_phosphoreum_MAG_01__testmultiplegenomes.RAST.CDS.876

6. protoheme IX farnesyltransferase, EC 2.5.1.-
   H2O + Heme + Farnesyldiphosphate → PPi + H+ + hemeO  (cytosol_0)
   Genes: Photobacterium_phosphoreum_MAG_01__testmultiplegenomes.RAST.CDS.114

7. 5 aminolevulinate hydro lyase adding 5 aminolevulinate and cyclizing porphobilinogen forming, EC 4.2.1.24
   2 5-Aminolevulinate → 2 H2O + H+ + Porphobilinogen  (cytosol_0)
   Genes: Photobacterium_phosphoreum_MAG_01__testmultiplegenomes.RAST.CDS.996

8. porphobilinogen 4 2 carboxyethyl 3 carboxymethylpyrrol 2 ylmethyltransferase hydrolysing, EC 2.5.1.61, 4.3.1.8
   H2O + 4 Porphobilinogen → 4 NH3 + Hydroxymethylbilane  (cytosol_0)
   Genes: Photobacterium_phosphoreum_MAG_01__testmultiplegenomes.RAST.CDS.988

9. Hydroxymethylbilane hydro-lyase(cyclizing), EC 4.2.1.75
   Hydroxymethylbilane ⇌ H2O + UroporphyrinogenIII  (cytosol_0)
   Genes: Photobacterium_phosphoreum_MAG_01__testmultiplegenomes.RAST.CDS.989

10. Uroporphyrinogen-III carboxy-lyase, EC 4.1.1.37
   4 H+ + UroporphyrinogenIII → 4 CO2 + CoproporphyrinogenIII  (cytosol_0)
   Genes: Photobacterium_phosphoreum_MAG_01__testmultiplegenomes.RAST.CDS.430

11. coproporphyrinogen III S adenosyl L methionine oxidoreductasedecarboxylating, EC 1.3.98.3, 1.3.99.22
   2 S-Adenosyl-L-methionine + CoproporphyrinogenIII → 2 CO2 + 2 L-Methionine + ProtoporphyrinogenIX + 2 5'-Deoxyadenosine  (cytosol_0)
   Genes: Photobacterium_phosphoreum_MAG_01__testmultiplegenomes.RAST.CDS.963

12. Coproporphyrinogen:oxygen oxidoreductase(decarboxylating), EC 1.3.3.3
   O2 + 2 H+ + CoproporphyrinogenIII → 2 H2O + 2 CO2 + ProtoporphyrinogenIX  (cytosol_0)
   Genes: Photobacterium_phosphoreum_MAG_01__testmultiplegenomes.RAST.CDS.923

13. S-Adenosyl-L-methionine:uroporphyrin-III C-methyltransferase, EC 1.3.1.76
   NAD + Precorrin 2 ⇌ NADH + 2 H+ + Sirohydrochlorin  (cytosol_0)
   Genes: Photobacterium_phosphoreum_MAG_01__testmultiplegenomes.RAST.CDS.270

14. S-Adenosyl-L-methionine:uroporphyrin-III C-methyltransferase, EC 4.99.1.4
   2 H+ + Siroheme ⇌ Sirohydrochlorin + Fe2+  (cytosol_0)
   Genes: Photobacterium_phosphoreum_MAG_01__testmultiplegenomes.RAST.CDS.270

15. (S)-4-Amino-5-oxopentanoate 4,5-aminomutase, EC 5.4.3.8
   5-Aminolevulinate ⇌ L-Glutamate1-semialdehyde  (cytosol_0)
   Genes: Photobacterium_phosphoreum_MAG_01__testmultiplegenomes.RAST.CDS.1213

16. ATP:cobinamide Cobeta-adenosyltransferase, EC 2.5.1.17
   ATP + H+ + Cobinamide → Triphosphate + Adenosyl cobinamide  (cytosol_0)
   Genes: Photobacterium_phosphoreum_MAG_01__testmultiplegenomes.RAST.CDS.876

17. Adenosyl cobinamide kinase, EC 2.7.1.156
   Adenosyl cobinamide + ATP → Adenosyl cobinamide phosphate + ADP + H+  (cytosol_0)
   Genes: unknown gene

18. ATP:cob(I)alamin Co-beta-adenosyltransferase, EC 2.5.1.17
   ATP + Cbl → Calomide + Triphosphate  (cytosol_0)
   Genes: Photobacterium_phosphoreum_MAG_01__testmultiplegenomes.RAST.CDS.876

19. adenosylcobyric acid:(R)-1-aminopropan-2-ol ligase (ADP-forming), EC 6.3.1.10
   ATP + 1-Aminopropan-2-ol + Adenosylcobyric acid → ADP + Phosphate + H+ + Adenosyl cobinamide  (cytosol_0)
   Genes: Photobacterium_phosphoreum_MAG_01__testmultiplegenomes.RAST.CDS.1220

20. Nicotinate nucleotide dimethylbenzimidazole phospho D ribosyltransferase, EC 2.4.2.21
   Dimethylbenzimidazole + Nicotinate ribonucleotide → H+ + Niacin + alpha-Ribazole 5'-phosphate  (cytosol_0)
   Genes: unknown gene

21. alpha-ribazole 5-phosphate phosphatase, EC 3.1.3.73
   H2O + alpha-Ribazole 5'-phosphate → Phosphate + alpha-Ribazole  (cytosol_0)
   Genes: unknown gene